A KEGG organism pathway
Organism: Arthrobacter zhangbolii (Prokaryotes > Bacteria > Actinomycetota > Arthrobacter)
The steps and any description are KEGG's general ones. This genome's genes are matched to them by orthology.
Only part of this genome's gene assignments is listed here.

[Reactions]
* L-Methionine => S-Adenosyl-L-methionine. Orthophosphate + Diphosphate + S-Adenosyl-L-methionine <=> ATP + L-Methionine + H2O (R00177, EC 2.5.1.6). Catalysed by S-adenosylmethionine synthetase: metK (MUK71_09270).
* cis-beta-D-Glucosyl-2-hydroxycinnamate => cis-2-Hydroxycinnamate. cis-beta-D-Glucosyl-2-hydroxycinnamate + H2O <=> cis-2-Hydroxycinnamate + D-Glucose (R04998, EC 3.2.1.21). Catalysed by beta-glucosidase: MUK71_13490.

Name of this pathway: Biosynthesis of various plant secondary metabolites - Arthrobacter zhangbolii
KEGG pathway azh00999
Class: Metabolism > Biosynthesis of other secondary metabolites
